Organism: Phyllostachys edulis
Source: MapMan bin assignment (PLAZA 5.0)

Genes assigned to this bin (9):
PH02Gene10218, PH02Gene20112, PH02Gene29340, PH02Gene36976, PH02Gene41316, PH02Gene47118, PH02Gene47119, PH02Gene47762, PH02Gene47763

MapMan bin: Protein homeostasis > proteolysis > protease inhibitor activities > PR6 protease inhibitor
Identifier: 19.4.6.4
Parent bin: Protein homeostasis > proteolysis > protease inhibitor activities
